A KEGG organism pathway
Organism: Lethenteron reissneri (Far Eastern brook lamprey) (Eukaryotes > Animals > other Vertebrates > Jawless fishes)
Derived from the reference map by orthology, which does not show that the pathway is active here.

Interactions and regulation (reference wiring, genes placed by orthology)
133341979 [ANK2]/133354331 [ANK2] binds SPTAN1 group (SPTAN1, 133341248 [SPTBN1_4_5], 133342265 [SPTBN1_4_5], 133352546 [SPTBN1_4_5], 133359613 [SPTBN1_4_5]).
133344092 [PTK2]/133352972 [PTK2] activates 133347748 [FYN].
133347748 [FYN] activates 133342555 [RHOA] group (133342555 [RHOA], 133349452 [RHOA], 133349453 [RHOA], 133349458 [RHOA], 133351707 [RHOA], 133355487 [RHOA], 133356580 [RHOA], 133356581 [RHOA]).
133358529 [F11R] binds 133358529 [F11R].
133358529 [F11R] activates AFDN/133357018 [AF6] and the complex of 133349680 [PARD3]/133356128 [PARD3] + PARD6B/133357943 [PARD6] + PRKCI/133351181 [PRKCI].
AFDN/133357018 [AF6] activates 133356608 [RAP1A].
133353541 [EZR] binds 133339206 [ACTB_G1]/133340615 [ACTB_G1]/133353484 [ACTB_G1].
133344092 [PTK2]/133352972 [PTK2] activates 133350655 [UNC5] by phosphorylation.
133350655 [UNC5] activates 133351149 [PTPN11]/133351151 [PTPN11]/133352296 [PTPN11].
133353906 [NCK1] activates CDC42 and 133346499 [RAC1] group (133346499 [RAC1], 133347715 [RAC1], 133352338 [RAC1], 133352488 [RAC1]).
133362891 [PAK1]/133362933 [PAK1] activates CDC42 and 133346499 [RAC1] group.
133340300 [PLCG1]/133355776 [PLCG1]/133362993 [PLCG1] activates D-myo-Inositol 1,4,5-trisphosphate.
133345976 [ITGB3] binds 133358529 [F11R].
JAM3/133342132 [JAM2] binds 133342132 [JAM2].
133342132 [JAM2] activates the complex of 133349680 [PARD3]/133356128 [PARD3] + PARD6B/133357943 [PARD6] + PRKCI/133351181 [PRKCI].
133345139 [ITGB1] group (133345139 [ITGB1], 133345855 [ITGB1], 133349689 [ITGB1], 133358337 [ITGB1]) binds 133342132 [JAM2].
JAM3/133342132 [JAM2] binds JAM3.
JAM3 activates the complex of 133349680 [PARD3]/133356128 [PARD3] + PARD6B/133357943 [PARD6] + PRKCI/133351181 [PRKCI].
133342139 [CXADR]/133361866 [CXADR]/133362303 [CXADR] binds JAM3.
133347854 [ROBO1]/133347856 [ROBO2] activates 133342616 [SRGAP] and ABL1/133341743 [ABL1].
133347854 [ROBO1]/133347856 [ROBO2] inhibits 133347062 [AKT]/133356301 [AKT].
133342616 [SRGAP] inhibits CDC42 and 133342555 [RHOA] group.
133347062 [AKT]/133356301 [AKT] inhibits 133358608 [GSK3B] by phosphorylation.
133345976 [ITGB3] binds JAM3.
JAM3 binds 133342139 [CXADR]/133361866 [CXADR]/133362303 [CXADR].
133342139 [CXADR]/133361866 [CXADR]/133362303 [CXADR] activates 133352061 [MPDZ] and 133349374 [AIP3].
133349374 [AIP3] activates 133356608 [RAP1A].
133342139 [CXADR]/133361866 [CXADR]/133362303 [CXADR] binds 133342139 [CXADR]/133361866 [CXADR]/133362303 [CXADR].
133347856 [ROBO2] inhibits 133353906 [NCK1].
133347856 [ROBO2] activates 133342616 [SRGAP].
133342616 [SRGAP] inhibits 133347982 [MYH9s].
133353906 [NCK1] activates the complex of 133351721 [WASL] + 133362891 [PAK1] group (133362891 [PAK1], 133362933 [PAK1], 133342402 [PAK5], 133352744 [PAK5]).
The complex of 133351721 [WASL] + 133362891 [PAK1] group activates 133339206 [ACTB_G1]/133340615 [ACTB_G1]/133353484 [ACTB_G1].
133347854 [ROBO1] activates 133350655 [UNC5], CDC42 and PXN/133348730 [PXN].
133350655 [UNC5] inhibits FLT1.
PXN/133348730 [PXN] inhibits 133341385 [ARF6]/133342199 [ARF6]/133347350 [ARF6].
133341385 [ARF6]/133342199 [ARF6]/133347350 [ARF6] activates 133346499 [RAC1] group.
CDC42 activates BAIAP2/133346192 [BAIAP2].
BAIAP2/133346192 [BAIAP2] indirectly activates 133339206 [ACTB_G1]/133340615 [ACTB_G1]/133353484 [ACTB_G1].
PTPRD group (PTPRD, 133346502 [PTPRD], 133351908 [PTPRD], 133359255 [PTPRD]) binds PTPRD group.
PTPRD group activates 133350332 [PPFIA], 133342595 [CASK]/133342601 [CASK] and 133344504 [TRIO]/133346179 [TRIO]/133361567 [TRIO].
133350332 [PPFIA] activates 133349089 [RIMS1].
133344504 [TRIO]/133346179 [TRIO]/133361567 [TRIO] activates 133342555 [RHOA] group and 133346499 [RAC1] group.
133347181 [LRFN5] binds PTPRD group.
133347972 [KIRREL] binds 133347972 [KIRREL].
133347972 [KIRREL] activates 133353906 [NCK1], the complex of 133349680 [PARD3]/133356128 [PARD3] + PARD6B/133357943 [PARD6] + PRKCI/133351181 [PRKCI] and 133342595 [CASK]/133342601 [CASK].
133353906 [NCK1] indirectly activates 133351721 [WASL].
133351721 [WASL] indirectly activates ARPC3 group (ARPC3, ACTR2, ARPC2, 133361239 [ARPC5], 133340616 [ARPC1A_B], 133347698 [ARPC1A_B], 133344652 [ACTR3]).
ARPC3 group activates 133339206 [ACTB_G1]/133340615 [ACTB_G1]/133353484 [ACTB_G1].
133351237 [NPHS2] activates 133339206 [ACTB_G1]/133340615 [ACTB_G1]/133353484 [ACTB_G1].
133349374 [AIP3] activates 133339206 [ACTB_G1]/133340615 [ACTB_G1]/133353484 [ACTB_G1].
133349452 [RHOA] group (133342555 [RHOA], 133349452 [RHOA], 133349453 [RHOA], 133349458 [RHOA], 133351707 [RHOA], 133355487 [RHOA], 133356580 [RHOA], 133356581 [RHOA], 133346499 [RAC1], 133347715 [RAC1], 133352338 [RAC1], 133352488 [RAC1]) indirectly activates 133344092 [PTK2]/133352972 [PTK2], PXN/133348730 [PXN] and MYLK3/MYLK/133356005 [MYLK].
133349452 [RHOA] group activates 133360519 [MSN]/133353541 [EZR].
133360519 [MSN]/133353541 [EZR] binds 133339206 [ACTB_G1]/133340615 [ACTB_G1]/133353484 [ACTB_G1].
133340618 [PRKCA]/133358823 [PRKCB] indirectly activates 133349494 [P38]/133349495 [P38]/133356460 [P38], 133350571 [JNK]/133354536 [JNK] and MAPK1.
133357559 [SLITRK2] binds PTPRD group.
133341246 [NECTIN3] group (133341246 [NECTIN3], 133358488 [NECTIN3], 133358490 [NECTIN3], 133358491 [NECTIN3], 133358496 [NECTIN3], 133358498 [NECTIN3], 133358593 [NECTIN3], 133358503 [NECTIN1], 133358516 [NECTIN1], 133358518 [NECTIN1], 133358555 [NECTIN1]) binds 133358503 [NECTIN1] group (133358503 [NECTIN1], 133358516 [NECTIN1], 133358518 [NECTIN1], 133358555 [NECTIN1]).
133358503 [NECTIN1] group activates AFDN/133357018 [AF6].
AFDN/133357018 [AF6] activates 133354450 [SORBS1] and CDC42.
CDC42 indirectly activates IQGAP1/133346574 [IQGAP1].
133356608 [RAP1A] indirectly activates IQGAP1/133346574 [IQGAP1].
133354450 [SORBS1] activates 133339206 [ACTB_G1]/133340615 [ACTB_G1]/133353484 [ACTB_G1].
133347748 [FYN] activates 133356397 [PRKCQ] by phosphorylation.
133341246 [NECTIN3] group binds 133358488 [NECTIN3] group (133341246 [NECTIN3], 133358488 [NECTIN3], 133358490 [NECTIN3], 133358491 [NECTIN3], 133358496 [NECTIN3], 133358498 [NECTIN3], 133358593 [NECTIN3]).
133358488 [NECTIN3] group activates AFDN/133357018 [AF6].
133362032 [CADM1] group (133362032 [CADM1], 133341246 [NECTIN3], 133358488 [NECTIN3], 133358490 [NECTIN3], 133358491 [NECTIN3], 133358496 [NECTIN3], 133358498 [NECTIN3], 133358593 [NECTIN3]) binds 133362032 [CADM1].
133362032 [CADM1] activates 133342595 [CASK]/133342601 [CASK].
133342595 [CASK]/133342601 [CASK] indirectly activates 133339206 [ACTB_G1]/133340615 [ACTB_G1]/133353484 [ACTB_G1].
133347748 [FYN] activates 133340300 [PLCG1]/133355776 [PLCG1]/133362993 [PLCG1] by phosphorylation.
133340300 [PLCG1]/133355776 [PLCG1]/133362993 [PLCG1] indirectly activates Calcium cation.
133340300 [PLCG1]/133355776 [PLCG1]/133362993 [PLCG1] indirectly activates MAPK1.
133340992 [GRB2]/133348060 [GRB2] indirectly activates PIK3CD/133352049 [PIK3R1_2_3].
PIK3CD/133352049 [PIK3R1_2_3] indirectly activates 133347062 [AKT]/133356301 [AKT].
PIK3CD/133352049 [PIK3R1_2_3] indirectly activates PDPK1.
PDPK1 indirectly activates 133347062 [AKT]/133356301 [AKT].

Genes
MYLK3 (133340410): LOW QUALITY PROTEIN: myosin light chain kinase 3 [K00907; EC 2.7.11.18]
MYLK (133345979): myosin light chain kinase, smooth muscle isoform X1 [K00907; EC 2.7.11.18]
133356005: serine-rich adhesin for platelets-like isoform X1 [K00907; EC 2.7.11.18]
PIK3CD (133351084): phosphatidylinositol 4,5-bisphosphate 3-kinase catalytic subunit delta isoform isoform X1 [K00922; EC 2.7.1.153]
133340300: 1-phosphatidylinositol 4,5-bisphosphate phosphodiesterase gamma-1-like [K01116; EC 3.1.4.11]
133355776: LOW QUALITY PROTEIN: 1-phosphatidylinositol 4,5-bisphosphate phosphodiesterase gamma-1-like [K01116; EC 3.1.4.11]
133362993: 1-phosphatidylinositol 4,5-bisphosphate phosphodiesterase gamma-1-like [K01116; EC 3.1.4.11]
133352049: phosphoinositide-3-kinase regulatory subunit alpha/beta/delta [K02649]
133340618: protein kinase C alpha type-like [K02677; EC 2.7.11.13]
133358608: glycogen synthase kinase-3 beta-like isoform X1 [K03083; EC 2.7.11.26]
133351359: TNF receptor-associated factor 6-like [K03175; EC 2.3.2.27]
133350679: fibrinogen alpha chain [K03903]
FGB (133342946): fibrinogen beta chain [K03904]
FGG (133347653): fibrinogen gamma chain [K03905]
133349680: partitioning defective 3 homolog B-like isoform X1 [K04237]
133356128: partitioning defective 3 homolog isoform X1 [K04237]
RASA1 (133354295): Ras GTPase-activating protein 1 [K04352]
133356608: ras-related protein Rap-1b [K04353]
133361933: fibroblast growth factor receptor 3-like [K04362; EC 2.7.10.1]
133362317: fibroblast growth factor receptor 1-A-like [K04362; EC 2.7.10.1]
133362733: fibroblast growth factor receptor 3-like [K04362; EC 2.7.10.1]
133340992: growth factor receptor-bound protein 2 [K04364]
133348060: growth factor receptor-bound protein 2 [K04364]
133355212: dual specificity mitogen-activated protein kinase kinase 1-like [K04368; EC 2.7.12.2]
MAP2K1 (133346627): dual specificity mitogen-activated protein kinase kinase 1 [K04369; EC 2.7.12.2]
MAPK1 (133348473): mitogen-activated protein kinase 1 [K04371; EC 2.7.11.24]
133346499: ras-related C3 botulinum toxin substrate 1-like [K04392]
133347715: ras-related C3 botulinum toxin substrate 1-like isoform X1 [K04392]
133352338: ras-related protein Rac1-like [K04392]
133352488: ras-related C3 botulinum toxin substrate 1 isoform X1 [K04392]
CDC42 (133352501): cell division control protein 42 homolog [K04393]
133362891: serine/threonine-protein kinase PAK 2-like [K04409; EC 2.7.11.1]
133362933: LOW QUALITY PROTEIN: serine/threonine-protein kinase PAK 3-like [K04409; EC 2.7.11.1]
133350571: mitogen-activated protein kinase 8 isoform X1 [K04440; EC 2.7.11.24]
133354536: mitogen-activated protein kinase 8-like isoform X1 [K04440; EC 2.7.11.24]
133349494: mitogen-activated protein kinase 12-like [K04441; EC 2.7.11.24]
133349495: mitogen-activated protein kinase 14-like isoform X1 [K04441; EC 2.7.11.24]
133356460: mitogen-activated protein kinase 14-like [K04441; EC 2.7.11.24]
133347062: RAC-alpha serine/threonine-protein kinase [K04456; EC 2.7.11.1]
133356301: RAC-alpha serine/threonine-protein kinase-like [K04456; EC 2.7.11.1]
133342555: transforming protein RhoA-like [K04513]
133349452: rho-related GTP-binding protein RhoA-D-like isoform X1 [K04513]
133349453: rho-related GTP-binding protein RhoA-C-like isoform X1 [K04513]
133349458: rho-related GTP-binding protein RhoA-C-like [K04513]
133351707: rho-related GTP-binding protein RhoA-D [K04513]
133355487: rho-related GTP-binding protein RhoA-D-like [K04513]
133356580: transforming protein RhoA-like [K04513]
133356581: transforming protein RhoA-like [K04513]
133350389: potassium voltage-gated channel subfamily A member 1-like [K04874]
133350680: potassium voltage-gated channel subfamily A member 7-like [K04874]
133347550: potassium voltage-gated channel Shaker-related subfamily A member 2 [K04875]
FLT1 (133350042): vascular endothelial growth factor receptor 1 [K05098; EC 2.7.10.1]
NTRK2 (133343825): BDNF/NT-3 growth factors receptor isoform X1 [K05101; EC 2.7.10.1]
133346192: BAI1-associated protein 2 [K05627]
BAIAP2 (133348009): BAI1-associated protein 2 [K05627]
133349374: atrophin-1 interacting protein 3 (BAI1-associated protein 1) [K05631]
133339206: actin, cytoplasmic 2-like [K05692]
133340615: actin, cytoplasmic type 5 [K05692]
133353484: actin, cytoplasmic 2-like [K05692]
AFDN (133356951): afadin [K05702]
133357018: afadin [K05702]
133347748: tyrosine-protein kinase Fyn-like isoform X1 [K05703; EC 2.7.10.2]
133345139: integrin beta-1-like [K05719]
133345855: integrin beta-1-like [K05719]
133349689: integrin beta-1-like isoform X1 [K05719]
133358337: integrin beta-1-B-like [K05719]
133344092: focal adhesion kinase 1-like [K05725; EC 2.7.10.2]
133352972: focal adhesion kinase 1-like isoform X1 [K05725; EC 2.7.10.2]
133343652: tyrosine-protein kinase CSK-like [K05728; EC 2.7.10.4]
133343653: LOW QUALITY PROTEIN: tyrosine-protein kinase CSK-like [K05728; EC 2.7.10.4]
133346750: tyrosine-protein kinase CSK-like isoform X1 [K05728; EC 2.7.10.4]
133342402: serine/threonine-protein kinase PAK 5-like [K05736; EC 2.7.11.1]
133352744: LOW QUALITY PROTEIN: serine/threonine-protein kinase PAK 5-like [K05736; EC 2.7.11.1]
133361239: actin related protein 2/3 complex, subunit 5 [K05754]
ARPC3 (133359270): actin related protein 2/3 complex, subunit 3 [K05756]
133340616: actin-related protein 2/3 complex subunit 1A-like [K05757]
133347698: actin-related protein 2/3 complex subunit 1A-like [K05757]
ARPC2 (133346111): actin related protein 2/3 complex, subunit 2 [K05758]
PXN (133348465): paxillin [K05760]
133348730: paxillin [K05760]
133360519: moesin [K05763]
133351181: protein kinase C iota type-like isoform X1 [K06069; EC 2.7.11.13]
PRKCI (133352496): protein kinase C iota type [K06069; EC 2.7.11.13]
133358503: nectin-1-like isoform X1 [K06081]
133358516: nectin-1-like isoform X1 [K06081]
133358518: nectin-4-like [K06081]
133358555: nectin-1-like [K06081]
133354450: sorbin and SH3 domain containing protein 1 [K06086]
133358529: junctional adhesion molecule A-like [K06089]
PARD6B (133354796): partitioning defective protein 6 [K06093]
133357943: partitioning defective protein 6 [K06093]
133352061: multiple PDZ domain protein [K06095]
133342595: 55 kDa erythrocyte membrane protein-like [K06103; EC 2.7.11.1]
133342601: 55 kDa erythrocyte membrane protein-like [K06103; EC 2.7.11.1]
SPTAN1 (133361196): spectrin alpha chain, non-erythrocytic 1 [K06114]
133341248: LOW QUALITY PROTEIN: spectrin beta chain, non-erythrocytic 1-like [K06115]
133342265: spectrin beta chain, non-erythrocytic 1-like isoform X1 [K06115]
133352546: spectrin beta chain, non-erythrocytic 5-like [K06115]
133359613: spectrin beta chain, non-erythrocytic 1-like isoform X1 [K06115]
PDPK1 (133347045): LOW QUALITY PROTEIN: 3-phosphoinositide-dependent protein kinase 1 [K06276; EC 2.7.11.1]
NCAM1 (133342092): neural cell adhesion molecule 1 isoform X1 [K06491]
133345976: integrin beta-3-like [K06493]
133341246: nectin-3-like [K06592]
133358488: nectin-3-like isoform X1 [K06592]
133358490: nectin-3-like isoform X1 [K06592]
133358491: nectin-3-like isoform X1 [K06592]
133358496: nectin-3-like isoform X1 [K06592]
133358498: nectin-3-like isoform X1 [K06592]
133358593: nectin-2-like [K06592]
133341743: tyrosine-protein kinase ABL1-like isoform X1 [K06619; EC 2.7.10.2]
ABL1 (133354609): tyrosine-protein kinase ABL1 isoform X1 [K06619; EC 2.7.10.2]
133342132: V-set and immunoglobulin domain-containing protein 2-like isoform X1 [K06735]
133339967: LOW QUALITY PROTEIN: cadherin-2-like [K06736]
133342045: cadherin-2-like isoform X1 [K06736]
133348580: cadherin-2-like isoform X1 [K06736]
133355044: LOW QUALITY PROTEIN: cadherin-4-like [K06736]
133357903: cadherin-2-like [K06736]
133361541: LOW QUALITY PROTEIN: cadherin-2-like [K06736]
133361544: cadherin-2-like [K06736]
133362590: cadherin-2-like [K06736]
133362595: cadherin-2-like [K06736]
133362680: LOW QUALITY PROTEIN: cadherin-2-like [K06736]
133347854: roundabout, axon guidance receptor 1 [K06753]
133347856: roundabout, axon guidance receptor 2 [K06754]
133346502: receptor-type tyrosine-protein phosphatase delta-like isoform X1 [K06777; EC 3.1.3.48]
PTPRD (133349369): LOW QUALITY PROTEIN: receptor-type tyrosine-protein phosphatase delta [K06777; EC 3.1.3.48]
133351908: receptor-type tyrosine-protein phosphatase delta-like isoform X1 [K06777; EC 3.1.3.48]
133359255: receptor-type tyrosine-protein phosphatase S-like isoform X1 [K06777; EC 3.1.3.48]
133362032: cell adhesion molecule 1 [K06781]
JAM3 (133341982): junctional adhesion molecule 3 [K06785]
133342139: coxsackievirus and adenovirus receptor homolog [K06788]
133361866: coxsackievirus and adenovirus receptor-like [K06788]
133362303: coxsackievirus and adenovirus receptor-like [K06788]
133351149: LOW QUALITY PROTEIN: tyrosine-protein phosphatase non-receptor type 11-like [K07293; EC 3.1.3.48]
133351151: tyrosine-protein phosphatase non-receptor type 11-like isoform X1 [K07293; EC 3.1.3.48]
133352296: tyrosine-protein phosphatase non-receptor type 11-like isoform X1 [K07293; EC 3.1.3.48]
133353906: NCK adaptor protein 1 [K07365]
133342694: tubulin alpha-8 chain-like [K07374]
133344916: tubulin alpha-8 chain-like [K07374]
133345957: tubulin alpha-1A chain-like [K07374]
133346217: tubulin alpha-1A chain [K07374]
133351579: tubulin alpha chain, testis-specific-like isoform X1 [K07374]
133351580: tubulin alpha-1A chain-like [K07374]
133351717: tubulin alpha chain, testis-specific-like [K07374]
133356986: tubulin alpha-1A chain-like [K07374]
133358360: tubulin alpha-8 chain-like isoform X1 [K07374]
133358361: tubulin alpha-8 chain-like isoform X1 [K07374]
133360223: tubulin beta-4 chain-like [K07375]
133361121: tubulin beta-4B chain [K07375]
133350655: netrin receptor UNC5C-like isoform X1 [K07521]
133342616: SLIT-ROBO Rho GTPase-activating protein 1-like isoform X1 [K07526]
133341385: ADP-ribosylation factor 6-like [K07941]
133342199: ADP-ribosylation factor 6-like [K07941]
133347350: ADP-ribosylation factor 6 [K07941]
133353541: ezrin [K08007]
133344504: triple functional domain protein-like [K08810; EC 2.7.11.1]
133346179: LOW QUALITY PROTEIN: triple functional domain protein-like [K08810; EC 2.7.11.1]
133361567: LOW QUALITY PROTEIN: triple functional domain protein-like [K08810; EC 2.7.11.1]
133341979: ankyrin-3-like [K09255]
133354331: LOW QUALITY PROTEIN: ankyrin-2-like [K09255]
133347982: myosin-10-like isoform X1 [K10352]
133349089: regulating synaptic membrane exocytosis protein 1 [K15291]
133347181: leucine-rich repeat and fibronectin type-III domain-containing protein 5 [K16358]
IQGAP1 (133343868): Ras GTPase-activating-like protein IQGAP1 [K16848]
133346574: Ras GTPase-activating-like protein IQGAP1 [K16848]
ACTR2 (133341470): actin-related protein 2 [K17260]
133356397: protein kinase C delta type-like [K18052; EC 2.7.11.13]
133351237: podocin [K18268]
133344652: actin-related protein 3 [K18584]
133358823: LOW QUALITY PROTEIN: protein kinase C beta type-like [K19662; EC 2.7.11.13]
133351721: neural Wiskott-Aldrich syndrome protein [K23612]
133357559: SLIT and NTRK-like protein 2 [K25833]
133347972: Kirrel/Neph family protein [K25874]
133350332: liprin-alpha-2-like isoform X1 [K26226]

The pathway described above: IgSF CAM signaling - Lethenteron reissneri (Far Eastern brook lamprey)
KEGG pathway lrj04517
